# Lipoic acid metabolism - Halohasta litchfieldiae
KEGG pathway hae00785
Organism: Halohasta litchfieldiae (Prokaryotes > Archaea > Methanobacteriota > Halohasta)
Derived from the reference map by orthology, which does not show that the pathway is active here.
Class: Metabolism > Metabolism of cofactors and vitamins

[Pyruvate oxidation, pyruvate => acetyl-CoA (module M00307, complete in this genome)]
1. Pyruvate + Thiamin diphosphate => 2-(alpha-Hydroxyethyl)thiamine diphosphate. Pyruvate + Thiamin diphosphate <=> 2-(alpha-Hydroxyethyl)thiamine diphosphate + CO2 (R00014, EC 1.2.4.1). Catalysed by pyruvate dehydrogenase E1 component subunit alpha: halTADL_2149; pyruvate dehydrogenase E1 component subunit beta: halTADL_2148.
2. 2-(alpha-Hydroxyethyl)thiamine diphosphate + Enzyme N6-(lipoyl)lysine <=> [Dihydrolipoyllysine-residue acetyltransferase] S-acetyldihydrolipoyllysine + Thiamin diphosphate (R03270, EC 1.2.4.1). Catalysed by pyruvate dehydrogenase E1 component subunit alpha: halTADL_2149; pyruvate dehydrogenase E1 component subunit beta: halTADL_2148.
3. [Dihydrolipoyllysine-residue acetyltransferase] S-acetyldihydrolipoyllysine => Acetyl-CoA + Enzyme N6-(dihydrolipoyl)lysine. Acetyl-CoA + Enzyme N6-(dihydrolipoyl)lysine <=> CoA + [Dihydrolipoyllysine-residue acetyltransferase] S-acetyldihydrolipoyllysine (R02569, EC 2.3.1.12). Catalysed by pyruvate dehydrogenase E2 component (dihydrolipoyllysine-residue acetyltransferase): halTADL_2147.
* Alternative to steps 1-3: Pyruvate => Acetyl-CoA. Pyruvate + CoA + NAD+ <=> Acetyl-CoA + CO2 + NADH + H+ (R00209, EC 1.2.1.104). Catalysed by pyruvate dehydrogenase E1 component subunit alpha: halTADL_2149; pyruvate dehydrogenase E1 component subunit beta: halTADL_2148; dihydrolipoyl dehydrogenase: halTADL_2144, halTADL_0430; pyruvate dehydrogenase E2 component (dihydrolipoyllysine-residue acetyltransferase): halTADL_2147. Alternatively: 2 Reduced ferredoxin + Acetyl-CoA + CO2 + 2 H+ <=> 2 Oxidized ferredoxin + Pyruvate + CoA (R01196, EC 1.2.7.1). Catalysed by pyruvate ferredoxin oxidoreductase alpha subunit: halTADL_0382; pyruvate ferredoxin oxidoreductase beta subunit: halTADL_0383.
4. Enzyme N6-(dihydrolipoyl)lysine <=> Enzyme N6-(lipoyl)lysine. Enzyme N6-(dihydrolipoyl)lysine + NAD+ <=> Enzyme N6-(lipoyl)lysine + NADH + H+ (R07618, EC 1.8.1.4). Catalysed by dihydrolipoyl dehydrogenase: halTADL_2144, halTADL_0430.

[Glycine cleavage system (module M00621, complete in this genome)]
1. Glycine + Lipoylprotein <=> [Protein]-S8-aminomethyldihydrolipoyllysine + CO2 (R03425, EC 1.4.4.2). Catalysed by glycine cleavage system P protein (glycine dehydrogenase) subunit 1: halTADL_2964; glycine cleavage system P protein (glycine dehydrogenase) subunit 2: halTADL_2963.
2. [Protein]-S8-aminomethyldihydrolipoyllysine + Tetrahydrofolate <=> Dihydrolipoylprotein + 5,10-Methylenetetrahydrofolate + Ammonia (R04125, EC 2.1.2.10). Catalysed by glycine cleavage system T protein (aminomethyltransferase): halTADL_2309, halTADL_2966.
3. Dihydrolipoylprotein <=> Lipoylprotein. Dihydrolipoylprotein + NAD+ <=> Lipoylprotein + NADH + H+ (R03815, EC 1.8.1.4). Catalysed by dihydrolipoyl dehydrogenase: halTADL_2144, halTADL_0430.
4. From the substrate of step 2: Glycine + Tetrahydrofolate => Ammonia + 5,10-Methylenetetrahydrofolate. Glycine + Tetrahydrofolate + NAD+ <=> 5,10-Methylenetetrahydrofolate + Ammonia + CO2 + NADH + H+ (R01221, EC 1.4.1.27). Catalysed by glycine cleavage system P protein (glycine dehydrogenase) subunit 1: halTADL_2964; glycine cleavage system P protein (glycine dehydrogenase) subunit 2: halTADL_2963; dihydrolipoyl dehydrogenase: halTADL_2144, halTADL_0430; glycine cleavage system T protein (aminomethyltransferase): halTADL_2309, halTADL_2966; glycine cleavage system H protein: halTADL_2965.

[Lipoic acid biosynthesis, plants and bacteria, octanoyl-ACP => dihydrolipoyl-E2/H (module M00881, partly present)]
1. Octanoyl-[acp] => [Lipoyl-carrier protein E2]-N6-octanoyl-L-lysine. Reaction R12427. No gene is listed for this step.
2. [Lipoyl-carrier protein E2]-N6-octanoyl-L-lysine => Enzyme N6-(dihydrolipoyl)lysine. [Lipoyl-carrier protein E2]-N6-octanoyl-L-lysine + [Fe-S] cluster scaffold protein carrying a [4Fe-4S]2+ cluster + 2 S-Adenosyl-L-methionine + 2 Reduced [2Fe-2S] ferredoxin + 8 H+ <=> Enzyme N6-(dihydrolipoyl)lysine + [Fe-S] cluster scaffold protein + 2 Hydrogen sulfide + 4 Fe2+ + 2 L-Methionine + 2 5'-Deoxyadenosine + 2 Oxidized [2Fe-2S] ferredoxin (R12423, EC 2.8.1.8). Catalysed by lipoyl synthase: halTADL_2158.
3. From the substrate of step 1: Octanoyl-[acp] => [Glycine cleavage system H]-N6-octanoyl-L-lysine. Reaction R12428. No gene is listed for this step.
4. [Glycine cleavage system H]-N6-octanoyl-L-lysine => Dihydrolipoylprotein. [Glycine cleavage system H]-N6-octanoyl-L-lysine + [Fe-S] cluster scaffold protein carrying a [4Fe-4S]2+ cluster + 2 S-Adenosyl-L-methionine + 2 Reduced [2Fe-2S] ferredoxin + 8 H+ <=> Dihydrolipoylprotein + [Fe-S] cluster scaffold protein + 2 Hydrogen sulfide + 4 Fe2+ + 2 L-Methionine + 2 5'-Deoxyadenosine + 2 Oxidized [2Fe-2S] ferredoxin (R12424, EC 2.8.1.8). Catalysed by lipoyl synthase: halTADL_2158.

[Further reactions]
* Dihydrolipoylprotein => Enzyme N6-(dihydrolipoyl)lysine. Dihydrolipoylprotein + Lipoyl-carrier protein E2 <=> Glycine cleavage system H + Enzyme N6-(dihydrolipoyl)lysine (R12432, EC 2.3.1.204). Catalysed by lipoyl-[GcvH]:protein N-lipoyltransferase: halTADL_0822.
* (R)-Lipoate => Lipoyl-AMP. ATP + (R)-Lipoate <=> Diphosphate + Lipoyl-AMP (R07770, EC 6.3.1.20). Catalysed by lipoate---protein ligase: halTADL_2347.
* Octanoic acid => [Lipoyl-carrier protein E2]-N6-octanoyl-L-lysine. ATP + Octanoic acid + Lipoyl-carrier protein E2 <=> [Lipoyl-carrier protein E2]-N6-octanoyl-L-lysine + AMP + Diphosphate (R12429, EC 6.3.1.20). Catalysed by lipoate---protein ligase: halTADL_2347.
* (R)-Lipoate => Lipoylprotein. ATP + (R)-Lipoate + Glycine cleavage system H <=> Lipoylprotein + AMP + Diphosphate (R12433, EC 6.3.1.20). Catalysed by lipoate---protein ligase: halTADL_2347.
* Dihydrolipoate => Dihydrolipoyl-AMP. ATP + Dihydrolipoate <=> Dihydrolipoyl-AMP + Diphosphate (R12434). Catalysed by lipoate---protein ligase: halTADL_2347.
* (R)-Lipoate => Enzyme N6-(lipoyl)lysine. ATP + (R)-Lipoate + Lipoyl-carrier protein E2 <=> Enzyme N6-(lipoyl)lysine + AMP + Diphosphate (R12449, EC 6.3.1.20). Catalysed by lipoate---protein ligase: halTADL_2347.

[Compounds on the reference map, across all species]
CO2; Ammonia; Pyruvate; Acetyl-CoA; 2-Oxoglutarate; Glycine; Thiamin diphosphate; Succinyl-CoA; Tetrahydrofolate; 3-Methyl-2-oxobutanoic acid; 5,10-Methylenetetrahydrofolate; 4-Methyl-2-oxopentanoate; 2-Oxoadipate; Glutaryl-CoA; 2-Methylpropanoyl-CoA; (S)-3-Methyl-2-oxopentanoic acid; [Protein]-S8-aminomethyldihydrolipoyllysine; Octanoyl-CoA; Lipoylprotein; Dihydrolipoate; 3-Methylbutanoyl-CoA; Dihydrolipoylprotein; 2-(alpha-Hydroxyethyl)thiamine diphosphate; 3-Carboxy-1-hydroxypropyl-ThPP; Octanoyl-[acp]; [Dihydrolipoyllysine-residue succinyltransferase] S-glutaryldihydrolipoyllysine; Octanoic acid; Enzyme N6-(lipoyl)lysine; Enzyme N6-(dihydrolipoyl)lysine; 3-Methyl-1-hydroxybutyl-ThPP; [Dihydrolipoyllysine-residue (2-methylpropanoyl)transferase] S-(3-methylbutanoyl)dihydrolipoyllysine; 2-Methyl-1-hydroxypropyl-ThPP; [Dihydrolipoyllysine-residue (2-methylpropanoyl)transferase] S-(2-methylpropanoyl)dihydrolipoyllysine; 2-Methyl-1-hydroxybutyl-ThPP; [Dihydrolipoyllysine-residue (2-methylpropanoyl)transferase] S-(2-methylbutanoyl)dihydrolipoyllysine; (S)-2-Methylbutanoyl-CoA; Lipoyl-AMP; (R)-Lipoate; [Dihydrolipoyllysine-residue succinyltransferase] S-succinyldihydrolipoyllysine; [Dihydrolipoyllysine-residue acetyltransferase] S-acetyldihydrolipoyllysine; [Glycine cleavage system H]-N6-octanoyl-L-lysine; [Lipoyl-carrier protein E2]-N6-octanoyl-L-lysine; Dihydrolipoyl-AMP; 4-Carboxy-1-hydroxybutyryl-ThPP

[Modules complete in this genome]
* Glycine cleavage system (M00621)
* Pyruvate oxidation, pyruvate => acetyl-CoA (M00307)

[Related pathways]
* Citrate cycle (TCA cycle); Fatty acid biosynthesis; Glycine, serine and threonine metabolism; Valine, leucine and isoleucine degradation; Lysine degradation; Pyruvate metabolism
